Pathway: Sphingolipid metabolism - Cupriavidus malaysiensis
KEGG pathway cup00600
Organism: Cupriavidus malaysiensis (Prokaryotes > Bacteria > Betaproteobacteria > Cupriavidus)
Genes are placed on KEGG's reference pathway by orthology. The organism may not use every step.
Class: Metabolism > Lipid metabolism

Reactions
- N-Acylsphingosine => Glucosylceramide. UDP-glucose + N-Acylsphingosine <=> UDP + Glucosylceramide (R01497, EC 2.4.1.80). Catalysed by ceramide glucosyltransferase: BKK80_29860.
- Sulfatide => Galactosylceramide. Sulfatide + H2O <=> Galactosylceramide + Sulfate (R04856, EC 3.1.6.8). Catalysed by arylsulfatase A: BKK80_12370.
- Lactosylceramide sulfate => Lactosylceramide. Lactosylceramide sulfate + H2O <=> Lactosylceramide + Sulfate (R12961, EC 3.1.6.8). Catalysed by arylsulfatase A: BKK80_12370.

Compounds on the reference map, across all species
L-Serine; Palmitoyl-CoA; N-Acylsphingosine; Sphingosine; Ethanolamine phosphate; Sphingomyelin; Sphinganine; Sphinganine 1-phosphate; Glucosylceramide; Lactosylceramide; Psychosine; Galactosylceramide; 3-Dehydrosphinganine; Ceramide 1-phosphate; D-Glucosylsphingosine; Globoside; Lactosylceramide sulfate; Sphingosyl-phosphocholine; GM3; alpha-D-Galactosyl-(1->4)-beta-D-galactosyl-(1->4)-beta-D-glucosyl-(1<->1)-ceramide; N-Acetyl-D-galactosaminyl-(N-acetylneuraminyl)-D-galactosyl-D-glucosylceramide; D-Galactosyl-N-acetyl-D-galactosaminyl-(N-acetylneuraminyl)-D-galactosyl-D-glucosylceramide; Ceramide 2-aminoethylphosphonate; Ceramide phosphoethanolamine; Sphingosine 1-phosphate; Sulfatide; Digalactosylceramide; Digalactosylceramide sulfate; GM4; GA2; GA1; Dihydroceramide; Phytosphingosine; Phytoceramide; Gangliotriaosylceramide-II3 sulfate

Related pathways
- Glycine, serine and threonine metabolism
